# O-Antigen nucleotide sugar biosynthesis - Marinobacter psychrophilus
KEGG pathway mpq00541
Organism: Marinobacter psychrophilus (Prokaryotes > Bacteria > other Gammaproteobacteria > Marinobacter)
Derived from the reference map by orthology, which does not show that the pathway is active here.
Class: Metabolism > Glycan biosynthesis and metabolism

## CMP-KDO biosynthesis, ribulose-5P => CMP-KDO (module M00063, complete in this genome)
1) D-Ribulose 5-phosphate <=> D-Arabinose 5-phosphate. D-Arabinose 5-phosphate <=> D-Ribulose 5-phosphate (R01530, EC 5.3.1.13). Catalysed by arabinose-5-phosphate isomerase: ABA45_12710.
2) D-Arabinose 5-phosphate => 3-Deoxy-D-manno-octulosonate 8-phosphate. 3-Deoxy-D-manno-octulosonate 8-phosphate + Orthophosphate <=> Phosphoenolpyruvate + D-Arabinose 5-phosphate + H2O (R03254, EC 2.5.1.55). Catalysed by 2-dehydro-3-deoxyphosphooctonate aldolase (KDO 8-P synthase): ABA45_06675.
3) 3-Deoxy-D-manno-octulosonate 8-phosphate => 3-Deoxy-D-manno-octulosonate. 3-Deoxy-D-manno-octulosonate 8-phosphate + H2O <=> 3-Deoxy-D-manno-octulosonate + Orthophosphate (R03350, EC 3.1.3.45). Catalysed by 3-deoxy-D-manno-octulosonate 8-phosphate phosphatase (KDO 8-P phosphatase): ABA45_12715.
4) 3-Deoxy-D-manno-octulosonate => CMP-3-deoxy-D-manno-octulosonate. CTP + 3-Deoxy-D-manno-octulosonate <=> Diphosphate + CMP-3-deoxy-D-manno-octulosonate (R03351, EC 2.7.7.38). Catalysed by 3-deoxy-manno-octulosonate cytidylyltransferase (CMP-KDO synthetase): ABA45_03460, ABA45_11040.

## UDP-QuiNAc biosynthesis, UDP-GlcNAc => UDP-QuiNAc (module M01009, complete in this genome)
1) UDP-N-acetyl-alpha-D-glucosamine => UDP-2-acetamido-4-dehydro-2,6-dideoxyglucose. UDP-N-acetyl-alpha-D-glucosamine <=> UDP-2-acetamido-4-dehydro-2,6-dideoxyglucose + H2O (R10266, EC 4.2.1.135). Catalysed by UDP-N-acetylglucosamine 4,6-dehydratase: ABA45_11715.
2) UDP-2-acetamido-4-dehydro-2,6-dideoxyglucose => UDP-2-acetamido-2,6-dideoxy-alpha-D-glucose. UDP-2-acetamido-4-dehydro-2,6-dideoxyglucose + NADPH + H+ <=> UDP-2-acetamido-2,6-dideoxy-alpha-D-glucose + NADP+ (R12556, EC 1.1.1.426). Catalysed by UDP-N-acetyl-alpha-D-quinovosamine dehydrogenase: ABA45_11725. Alternatively: UDP-2-acetamido-4-dehydro-2,6-dideoxyglucose + NADH + H+ <=> UDP-2-acetamido-2,6-dideoxy-alpha-D-glucose + NAD+ (R12760, EC 1.1.1.426). Catalysed by UDP-N-acetyl-alpha-D-quinovosamine dehydrogenase: ABA45_11725.

## UDP-ManNAcA biosynthesis, UDP-GlcNAc => UDP-ManNAcA (module M01014, complete in this genome)
1) UDP-N-acetyl-alpha-D-glucosamine <=> UDP-N-acetyl-D-mannosamine (R00420, EC 5.1.3.14). Catalysed by UDP-N-acetylglucosamine 2-epimerase (non-hydrolysing): ABA45_11735.
2) UDP-N-acetyl-D-mannosamine => UDP-N-acetyl-D-mannosaminouronate. UDP-N-acetyl-D-mannosamine + 2 NAD+ + H2O <=> UDP-N-acetyl-D-mannosaminouronate + 2 NADH + 2 H+ (R03317, EC 1.1.1.336). Catalysed by UDP-N-acetyl-D-mannosaminuronic acid dehydrogenase: ABA45_11740.

## GDP-DDmanHep biosynthesis, sedoheptulose-7P => GDP-DDmanHep (module M01028, partly present)
1) Sedoheptulose 7-phosphate <=> D-glycero-alpha-D-manno-Heptose 7-phosphate (R09769, EC 5.3.1.28). Catalysed by D-sedoheptulose 7-phosphate isomerase: ABA45_03990.
2) D-glycero-alpha-D-manno-Heptose 7-phosphate => D-glycero-alpha-D-manno-Heptose 1,7-bisphosphate. Reaction R09770. No gene is listed for this step.
3) D-glycero-alpha-D-manno-Heptose 1,7-bisphosphate => D-glycero-alpha-D-manno-Heptose 1-phosphate. D-glycero-alpha-D-manno-Heptose 1,7-bisphosphate + H2O <=> D-glycero-alpha-D-manno-Heptose 1-phosphate + Orthophosphate (R09771, EC 3.1.3.83). Catalysed by D-glycero-D-manno-heptose 1,7-bisphosphate phosphatase: ABA45_00165.
4) D-glycero-alpha-D-manno-Heptose 1-phosphate => GDP-D-glycero-alpha-D-manno-heptose. Reaction R09772. No gene is listed for this step.

## Further reactions
  UDP-glucose => UDP-glucuronate. UDP-glucose + H2O + 2 NAD+ <=> UDP-glucuronate + 2 NADH + 2 H+ (R00286, EC 1.1.1.22). Catalysed by UDPglucose 6-dehydrogenase: ABA45_10920.
  Sedoheptulose 7-phosphate <=> D-glycero-beta-D-manno-Heptose 7-phosphate (R05645, EC 5.3.1.28). Catalysed by D-sedoheptulose 7-phosphate isomerase: ABA45_03990.
  D-glycero-beta-D-manno-Heptose 1,7-bisphosphate => D-glycero-beta-D-manno-Heptose 1-phosphate. D-glycero-beta-D-manno-Heptose 1,7-bisphosphate + H2O <=> D-glycero-beta-D-manno-Heptose 1-phosphate + Orthophosphate (R05647, EC 3.1.3.82). Catalysed by D-glycero-D-manno-heptose 1,7-bisphosphate phosphatase: ABA45_00165.
  CDP-4-dehydro-6-deoxy-D-glucose => CDP-4-dehydro-3,6-dideoxy-D-glucose. CDP-4-dehydro-3,6-dideoxy-D-glucose + NAD+ + H2O <=> CDP-4-dehydro-6-deoxy-D-glucose + NADH + H+ (R03391, EC 1.17.1.1). Catalysed by CDP-4-dehydro-6-deoxyglucose reductase, E3: ABA45_02590.
  CDP-4-dehydro-6-deoxy-D-glucose => CDP-4-dehydro-3,6-dideoxy-D-glucose. CDP-4-dehydro-3,6-dideoxy-D-glucose + NADP+ + H2O <=> CDP-4-dehydro-6-deoxy-D-glucose + NADPH + H+ (R03392, EC 1.17.1.1). Catalysed by CDP-4-dehydro-6-deoxyglucose reductase, E3: ABA45_02590.
  dTDP-4-dehydro-beta-L-rhamnose => dTDP-L-rhamnose. dTDP-L-rhamnose + NADP+ <=> dTDP-4-dehydro-beta-L-rhamnose + NADPH + H+ (R02777, EC 1.1.1.133). Catalysed by dTDP-4-dehydrorhamnose reductase: ABA45_04335.
  D-Mannose 1-phosphate <=> GDP-mannose. GTP + D-Mannose 1-phosphate <=> Diphosphate + GDP-mannose (R00885, EC 2.7.7.13). Catalysed by mannose-1-phosphate guanylyltransferase: cpsB (ABA45_03490), cpsB (ABA45_10310).
  D-Glucose 1-phosphate <=> UDP-glucose. UTP + D-Glucose 1-phosphate <=> Diphosphate + UDP-glucose (R00289, EC 2.7.7.9). Catalysed by UTP--glucose-1-phosphate uridylyltransferase: ABA45_10520.
  N-Acetyl-alpha-D-glucosamine 1-phosphate => UDP-N-acetyl-alpha-D-glucosamine. UTP + N-Acetyl-alpha-D-glucosamine 1-phosphate <=> Diphosphate + UDP-N-acetyl-alpha-D-glucosamine (R00416, EC 2.7.7.23). Catalysed by bifunctional UDP-N-acetylglucosamine pyrophosphorylase / glucosamine-1-phosphate N-acetyltransferase: glmU (ABA45_18050).

## Modules complete in this genome
  CMP-KDO biosynthesis, ribulose-5P => CMP-KDO (M00063)
  UDP-QuiNAc biosynthesis, UDP-GlcNAc => UDP-QuiNAc (M01009)
  UDP-ManNAcA biosynthesis, UDP-GlcNAc => UDP-ManNAcA (M01014)
